A KEGG organism pathway
Organism: Pectobacterium parvum (Prokaryotes > Bacteria > Enterobacteria > Pectobacterium)
The steps and any description are KEGG's general ones. This genome's genes are matched to them by orthology.

Reaction sequence 1
1. Acetyl-CoA + Oxaloacetate <=> Citrate. Citrate + CoA <=> Acetyl-CoA + H2O + Oxaloacetate (R00351, EC 2.3.3.1). Catalysed by citrate synthase: LOZ86_06700, LOZ86_02820.
2. Citrate <=> cis-Aconitate. Citrate <=> cis-Aconitate + H2O (R01325, EC 4.2.1.3). Catalysed by aconitate hydratase: acnA (LOZ86_11950); aconitate hydratase 2 / 2-methylisocitrate dehydratase: acnB (LOZ86_17905).
3. cis-Aconitate <=> Isocitrate. Isocitrate <=> cis-Aconitate + H2O (R01900, EC 4.2.1.3). Catalysed by aconitate hydratase: acnA; aconitate hydratase 2 / 2-methylisocitrate dehydratase: acnB.
4. Isocitrate => Glyoxylate. Isocitrate <=> Succinate + Glyoxylate (R00479, EC 4.1.3.1). Catalysed by isocitrate/methylisocitrate lyase: aceA (LOZ86_03485).
5. Acetyl-CoA + Glyoxylate <=> (S)-Malate. (S)-Malate + CoA <=> Acetyl-CoA + H2O + Glyoxylate (R00472, EC 2.3.3.9). Catalysed by malate synthase: aceB (LOZ86_03480).
6. (S)-Malate <=> Oxaloacetate. (S)-Malate + NAD+ <=> Oxaloacetate + NADH + H+ (R00342, EC 1.1.1.37). Catalysed by malate dehydrogenase: mdh (LOZ86_04150).

Further reactions
  2-Phosphoglycolate => Glycolate. 2-Phosphoglycolate + H2O <=> Glycolate + Orthophosphate (R01334, EC 3.1.3.18). Catalysed by phosphoglycolate phosphatase: LOZ86_02935.
  Glycine => L-Serine. 5,10-Methylenetetrahydrofolate + Glycine + H2O <=> Tetrahydrofolate + L-Serine (R00945, EC 2.1.2.1). Catalysed by glycine hydroxymethyltransferase: LOZ86_06210, LOZ86_09860.
  Hydroxypyruvate => D-Glycerate. D-Glycerate + NAD+ <=> Hydroxypyruvate + NADH + H+ (R01388, EC 1.1.1.29, 1.1.1.81). Catalysed by glycerate dehydrogenase: LOZ86_13035; glyoxylate/hydroxypyruvate/2-ketogluconate reductase: ghrB (LOZ86_01160).
  Hydroxypyruvate => D-Glycerate. D-Glycerate + NADP+ <=> Hydroxypyruvate + NADPH + H+ (R01392, EC 1.1.1.79, 1.1.1.81). Catalysed by glyoxylate/hydroxypyruvate/2-ketogluconate reductase: ghrB.
  Glycine => Ammonia. Glycine + Tetrahydrofolate + NAD+ <=> 5,10-Methylenetetrahydrofolate + Ammonia + CO2 + NADH + H+ (R01221, EC 1.4.1.27). Catalysed by glycine cleavage system P protein (glycine dehydrogenase): gcvP (LOZ86_04060); dihydrolipoyl dehydrogenase: lpdA (LOZ86_17975); glycine cleavage system T protein (aminomethyltransferase): gcvT (LOZ86_04050); glycine cleavage system H protein: gcvH (LOZ86_04055).
  Glycolaldehyde <=> Glycolate. Glycolaldehyde + NAD+ + H2O <=> Glycolate + NADH + H+ (R01333, EC 1.2.1.21). Catalysed by lactaldehyde dehydrogenase / glycolaldehyde dehydrogenase: aldA (LOZ86_01360).
  Glycolate <=> Glyoxylate. Glycolate + NADP+ <=> Glyoxylate + NADPH + H+ (R00465, EC 1.1.1.79). Catalysed by glyoxylate/hydroxypyruvate/2-ketogluconate reductase: ghrB.
  Glycolate <=> Glyoxylate. Glycolate + NAD+ <=> Glyoxylate + NADH + H+ (R00717, EC 1.1.1.29). Catalysed by glycerate dehydrogenase: LOZ86_13035.
  L-Glutamate => L-Glutamine. ATP + L-Glutamate + Ammonia <=> ADP + Orthophosphate + L-Glutamine (R00253, EC 6.3.1.2). Catalysed by glutamine synthetase: glnA (LOZ86_00870).
  D-Glycerate <=> 2-Hydroxy-3-oxopropanoate. D-Glycerate + NAD+ <=> 2-Hydroxy-3-oxopropanoate + NADH + H+ (R01745, EC 1.1.1.60). Catalysed by 2-hydroxy-3-oxopropionate reductase: garR (LOZ86_04905).
  D-Glycerate <=> 2-Hydroxy-3-oxopropanoate. D-Glycerate + NADP+ <=> 2-Hydroxy-3-oxopropanoate + NADPH + H+ (R01747, EC 1.1.1.60). Catalysed by 2-hydroxy-3-oxopropionate reductase: garR.
  D-Glycerate => 2-Phospho-D-glycerate. D-Glycerate + ATP <=> 2-Phospho-D-glycerate + ADP (R08572, EC 2.7.1.165). Catalysed by glycerate 2-kinase: LOZ86_04910.
  Acetate => Acetyl-CoA. ATP + Acetate + CoA <=> AMP + Diphosphate + Acetyl-CoA (R00235, EC 6.2.1.1). Catalysed by acetyl-CoA synthetase: acs (LOZ86_04345).
  4-Hydroxy-2-oxoglutarate <=> Pyruvate + Glyoxylate (R00470, EC 4.1.3.42). Catalysed by 2-dehydro-3-deoxyphosphogluconate aldolase / (4S)-4-hydroxy-2-oxoglutarate aldolase: LOZ86_09435.
  N-Formylderivatives => Formate. 10-Formyltetrahydrofolate + H2O <=> Formate + Tetrahydrofolate (R00944, EC 3.5.1.10). Catalysed by formyltetrahydrofolate deformylase: purU (LOZ86_10235).
  Ethylene glycol <=> Glycolaldehyde. Ethylene glycol + NAD+ <=> Glycolaldehyde + NADH + H+ (R01781, EC 1.1.1.77). Catalysed by lactaldehyde reductase: fucO (LOZ86_04045).

The pathway described above: Glyoxylate and dicarboxylate metabolism - Pectobacterium parvum
KEGG pathway ppav00630
Class: Metabolism > Carbohydrate metabolism

Modules complete in this genome
  Glyoxylate cycle (M00012)
  Glycine cleavage system (M00621)
